Threonine and Lysine Metabolism in Chlamydia felis Fe C 56
Subsystem of EMBL GEMs Chlamydia felis Fe C 56, a genome-scale metabolic model of Chlamydia felis Fe C 56. It holds 4 reactions and 4 genes.
The model file names no subsystems; reactions are grouped by the subsystem or pathway that their identifiers have in BiGG, VMH, KEGG or MetaCyc, so a group may be only a fragment of its pathway.

- L-Aspartate + ATP <-> 4-Phospho-L-aspartate + ADP in the cytosol. Aspartate kinase (EC 2.7.2.4), encoded by WP_011457858.1.
- LL-2,6-Diaminoheptanedioate <-> Meso-2,6-Diaminoheptanedioate in the cytosol. Diaminopimelate epimerase (EC 5.1.1.7), encoded by WP_041468008.1.
- L-Aspartate 4-semialdehyde + Pyruvate -> 2,3-Dihydrodipicolinate + H+ + 2 H2O in the cytosol. Dihydrodipicolinate synthase, encoded by WP_011457859.1.
- 2,3-Dihydrodipicolinate + H+ + Nicotinamide adenine dinucleotide phosphate - reduced -> Nicotinamide adenine dinucleotide phosphate + 2,3,4,5-Tetrahydrodipicolinate in the cytosol. Dihydrodipicolinate reductase (NADPH) (EC 1.3.1.26), encoded by WP_011457856.1.